Maturation of TCA enzymes and regulation of TCA cycle

Organism: Gallus gallus
Source: Reactome R-GGA-9854311

Inferred computationally, by protein orthology, from the curated human pathway; names of forms and residue numbers follow that pathway's proteins.

PMID: 36581208

Part of: Citric acid cycle (TCA cycle)

Steps, following the curated links (steps without a link are placed after those that make their inputs):

Reaction 1: ACAT1 tetramer acetylates IDH2 dimer
2 Ac-CoA + IDH2 dimer => AcK-IDH2 dimer + 2 CoA + 2 H+
Compartment: mitochondrial matrix
Catalyst: ACAT1 tetramer, acetyltransferase activity (EC 2.3.1)
Where:
  Ac-CoA = acetyl-CoA(4-)
  IDH2 dimer = complex of 2 IDH2, 2 Mn2+
  AcK-IDH2 dimer = complex of 2 AcK-IDH2
  AcK-IDH2: with N6-acetyl-L-lysine at 413
  CoA = coenzyme A(4-)
  ACAT1 tetramer = complex of 4 ACAT1(35-427)
PMID: 20167786, 34289383
Followed by: step 2

Reaction 2: SIRT3 deacetylates AcK-IDH2 dimer
AcK-IDH2 dimer + 2 NAD => 2 NAM + 2 2'-O-acetyl-ADP-ribose + IDH2 dimer
Compartment: mitochondrial matrix
Catalyst: SIRT3(?-399):Zn2+, NAD-dependent protein lysine deacetylase activity (EC 2.3.1.286)
Where:
  NAM = nicotinamide
  2'-O-acetyl-ADP-ribose = 2''-O-acetyl-ADP-D-ribose(2-)
  SIRT3(?-399):Zn2+ = complex of Zn2+, SIRT3(?-399)
PMID: 17923681, 37237500, 22416140, 34289383

Reaction 3: ROS,RNS oxidize ACO2:4Fe-4S
ROS,RNS + ACO2:4Fe-4S => Fe2+ + ACO2:3Fe-4S
Compartment: mitochondrial matrix
Catalyst: ACO2:4Fe-4S, molecular sensor activity
Where:
  ROS,RNS = any of NO2, O2.-, ONOO-, hydroxyl radical, H2O2, CO3.-, NO
  NO2 = nitrogen dioxide
  O2.- = superoxide
  ONOO- = peroxynitrite
  hydroxyl radical = hydroxyl
  CO3.- = (dioxido)oxidocarbonate(.1-)
  NO = nitric oxide
  ACO2:4Fe-4S = complex of ACO2 (RCJMB04_1a14), (4Fe-4S)(2+)
  (4Fe-4S)(2+) = tetra-mu3-sulfido-tetrairon(2+)
  ACO2:3Fe-4S = complex of ACO2 (RCJMB04_1a14), (3Fe-4S)(1+)
  (3Fe-4S)(1+) = Fe3S4 iron-sulfur cluster
PMID: 11848830, 1315737, 17349934
Followed by: step 4

Reaction 4: Frataxin transfers Fe2+ to ACO2
2 Iron:FXN + ACO2:3Fe-4S => FXN(81-210) + ACO2:4Fe-4S + Fe2+
Compartment: mitochondrial matrix
Catalyst: 2 Iron:FXN, iron chaperone activity
Where:
  2 Iron:FXN = complex of FXN(81-210), 2 Fe2+
PMID: 15247478, 9989622, 36738801

Reaction 5: SDHAF4 binds to FAD-SDHA
FAD-SDHA + SDHAF4 => FAD-SDHA:SDHAF4
Compartment: mitochondrial matrix
Where:
  FAD-SDHA: with 1'-(8alpha-FAD)-L-histidine at 99
  FAD-SDHA:SDHAF4 = complex of FAD-SDHA, SDHAF4
PMID: 24954416, 35037426

Genes (7): ACAT1, FXN, IDH2, RCJMB04_1a14, SDHA, SDHAF4, SIRT3